A KEGG organism pathway
Organism: Paucibacter sp. KCTC 42545 (Prokaryotes > Bacteria > Betaproteobacteria > Roseateles)
Derived from the reference map by orthology, which does not show that the pathway is active here.
Only part of this genome's gene assignments is listed here.

## Reaction sequence 1 (genes listed for only part of it)
Step 1: Pyruvate => (R)-2-Methylmalate. Reaction R07399.
Step 2: (R)-2-Methylmalate <=> 2-Methylmaleate. (R)-2-Methylmalate <=> 2-Methylmaleate + H2O (R03896, EC 4.2.1.35). Catalysed by 3-isopropylmalate/(R)-2-methylmalate dehydratase large subunit: AT984_09100; 3-isopropylmalate/(R)-2-methylmalate dehydratase small subunit: AT984_09095.
Step 3: 2-Methylmaleate <=> D-erythro-3-Methylmalate. 2-Methylmaleate + H2O <=> D-erythro-3-Methylmalate (R03898, EC 4.2.1.35). Catalysed by 3-isopropylmalate/(R)-2-methylmalate dehydratase large subunit: AT984_09100; 3-isopropylmalate/(R)-2-methylmalate dehydratase small subunit: AT984_09095.
Step 4: D-erythro-3-Methylmalate <=> 2-Oxobutanoate. 2-Oxobutanoate + CO2 + NADH + H+ <=> D-erythro-3-Methylmalate + NAD+ (R00994, EC 1.1.1.85). Catalysed by 3-isopropylmalate dehydrogenase: AT984_09090.

## Further reactions
- Pyruvate => (S)-2-Acetolactate. (S)-2-Acetolactate + CO2 <=> 2 Pyruvate (R00226, EC 2.2.1.6). Catalysed by acetolactate synthase I/II/III large subunit: AT984_04125, AT984_06570, AT984_11705; acetolactate synthase I/III small subunit: AT984_04130.
- Itaconate <=> Itaconyl-CoA. ATP + Itaconate + CoA <=> ADP + Orthophosphate + Itaconyl-CoA (R02404, EC 6.2.1.5). Catalysed by succinyl-CoA synthetase alpha subunit: AT984_17600; succinyl-CoA synthetase beta subunit: sucC (AT984_17595).

The pathway described above: C5-Branched dibasic acid metabolism - Paucibacter sp. KCTC 42545
KEGG pathway pkt00660
Class: Metabolism > Carbohydrate metabolism
